Amino sugar and nucleotide sugar metabolism - Cyclobacterium marinum
KEGG pathway cmr00520
Organism: Cyclobacterium marinum (Prokaryotes > Bacteria > Bacteroidota > Cyclobacterium)
Projected from a reference pathway through KEGG orthologs, so not all of it need apply to this organism.
Class: Metabolism > Glycan biosynthesis and metabolism

UDP-GlcA/GalA biosynthesis, UDP-Glc => UDP-GlcA => UDP-GalA (module M00999, complete in this genome)
(1) UDP-glucose => UDP-glucuronate. UDP-glucose + H2O + 2 NAD+ <=> UDP-glucuronate + 2 NADH + 2 H+ (R00286, EC 1.1.1.22). Catalysed by UDPglucose 6-dehydrogenase: Cycma_5090.
(2) UDP-glucuronate <=> UDP-D-galacturonate (R01385, EC 5.1.3.6). Catalysed by UDP-glucuronate 4-epimerase: Cycma_3085.

UDP-MurNAc biosynthesis, Fru-6P => UDP-MurNAc (module M00995, partly present)
(1) D-Fructose 6-phosphate => D-Glucosamine 6-phosphate. L-Glutamine + D-Fructose 6-phosphate <=> L-Glutamate + D-Glucosamine 6-phosphate (R00768, EC 2.6.1.16). Catalysed by glutamine---fructose-6-phosphate transaminase (isomerizing): Cycma_4059.
(2) D-Glucosamine 6-phosphate <=> alpha-D-Glucosamine 1-phosphate. Reaction R02060. No gene is listed for this step.
(3) alpha-D-Glucosamine 1-phosphate => N-Acetyl-alpha-D-glucosamine 1-phosphate. Acetyl-CoA + alpha-D-Glucosamine 1-phosphate <=> CoA + N-Acetyl-alpha-D-glucosamine 1-phosphate (R05332, EC 2.3.1.157). Catalysed by glucosamine-1-phosphate N-acetyltransferase: Cycma_3869.
(4) N-Acetyl-alpha-D-glucosamine 1-phosphate => UDP-N-acetyl-alpha-D-glucosamine. Reaction R00416. No gene is listed for this step.
(5) UDP-N-acetyl-alpha-D-glucosamine => UDP-N-acetyl-3-(1-carboxyvinyl)-D-glucosamine. Phosphoenolpyruvate + UDP-N-acetyl-alpha-D-glucosamine <=> UDP-N-acetyl-3-(1-carboxyvinyl)-D-glucosamine + Orthophosphate (R00660, EC 2.5.1.7). Catalysed by UDP-N-acetylglucosamine 1-carboxyvinyltransferase: Cycma_2559.
(6) UDP-N-acetyl-3-(1-carboxyvinyl)-D-glucosamine => UDP-N-acetylmuramate. UDP-N-acetylmuramate + NAD+ <=> UDP-N-acetyl-3-(1-carboxyvinyl)-D-glucosamine + NADH + H+ (R03191, EC 1.3.1.98). Catalysed by UDP-N-acetylmuramate dehydrogenase: Cycma_0317. Alternatively: UDP-N-acetylmuramate + NADP+ <=> UDP-N-acetyl-3-(1-carboxyvinyl)-D-glucosamine + NADPH + H+ (R03192, EC 1.3.1.98). Catalysed by UDP-N-acetylmuramate dehydrogenase: Cycma_0317.

UDP-Glc biosynthesis, Glc => UDP-Glc (module M00549, partly present)
(1) alpha-D-Glucose => alpha-D-Glucose 6-phosphate. ATP + alpha-D-Glucose <=> ADP + alpha-D-Glucose 6-phosphate (R01786, EC 2.7.1.2). Catalysed by glucokinase: Cycma_0351, Cycma_2059, Cycma_3940. Alternatively: Polyphosphate + alpha-D-Glucose <=> Polyphosphate + alpha-D-Glucose 6-phosphate (R02189, EC 2.7.1.63). Catalysed by polyphosphate glucokinase: Cycma_2713.
(2) alpha-D-Glucose 6-phosphate <=> D-Glucose 1-phosphate. D-Glucose 1-phosphate <=> alpha-D-Glucose 6-phosphate (R00959, EC 5.4.2.2). Catalysed by phosphoglucomutase: Cycma_4984.
(3) D-Glucose 1-phosphate <=> UDP-glucose. Reaction R00289. No gene is listed for this step.

GDP-Man biosynthesis, Man => GDP-Man (module M01015, partly present)
(1) D-Mannose => D-Mannose 6-phosphate. Reaction R01326. No gene is listed for this step.
(2) D-Mannose 6-phosphate <=> D-Mannose 1-phosphate (R01818, EC 5.4.2.8). Catalysed by phosphomannomutase: Cycma_1088.
(3) D-Mannose 1-phosphate <=> GDP-mannose. GTP + D-Mannose 1-phosphate <=> Diphosphate + GDP-mannose (R00885, EC 2.7.7.13). Catalysed by mannose-1-phosphate guanylyltransferase: Cycma_0695, Cycma_2797.

Further reactions
- 1,6-Anhydro-N-acetyl-beta-muramate => N-Acetylmuramic acid 6-phosphate. ATP + 1,6-Anhydro-N-acetyl-beta-muramate + H2O <=> ADP + N-Acetylmuramic acid 6-phosphate (R12755, EC 2.7.1.170). Catalysed by anhydro-N-acetylmuramic acid kinase: Cycma_1118.
- UDP-glucuronate => UDP-D-xylose. UDP-glucuronate <=> UDP-D-xylose + CO2 (R01384, EC 4.1.1.35). Catalysed by UDP-glucuronate decarboxylase: Cycma_5061.
- alpha-D-Galactose => alpha-D-Galactose 1-phosphate. ATP + alpha-D-Galactose <=> ADP + alpha-D-Galactose 1-phosphate (R01092, EC 2.7.1.6). Catalysed by galactokinase: Cycma_1946.
- UDP-glucose <=> UDP-alpha-D-galactose (R00291, EC 5.1.3.2). Catalysed by UDP-glucose 4-epimerase: Cycma_2926.
- D-Glucosamine 6-phosphate => D-Fructose 6-phosphate. D-Glucosamine 6-phosphate + H2O <=> D-Fructose 6-phosphate + Ammonia (R00765, EC 3.5.99.6). Catalysed by glucosamine-6-phosphate deaminase: Cycma_0350, Cycma_0464, Cycma_1283, Cycma_2960, Cycma_4878.
- UDP-N-acetyl-alpha-D-glucosamine <=> UDP-N-acetyl-D-galactosamine (R00418, EC 5.1.3.7). Catalysed by UDP-N-acetylglucosamine/UDP-N-acetyl-alpha-D-glucosaminouronate 4-epimerase: Cycma_3084.
- UDP-N-acetyl-alpha-D-glucosamine <=> UDP-N-acetyl-D-mannosamine (R00420, EC 5.1.3.14). Catalysed by UDP-N-acetylglucosamine 2-epimerase (non-hydrolysing): Cycma_2750.
- Chitin => N-Acetyl-D-glucosamine. Chitin + H2O <=> N-Acetyl-D-glucosamine + Chitin (R01206, EC 3.2.1.14). Catalysed by chitinase: Cycma_3016.
- N-Acetyl-D-glucosamine <=> N-Acetyl-D-mannosamine (R01207, EC 5.1.3.8). Catalysed by N-acylglucosamine 2-epimerase: Cycma_4897.
- Chitin => Chitobiose. Chitin + H2O <=> Chitobiose + Chitin (R02334, EC 3.2.1.14). Catalysed by chitinase: Cycma_3016.
- Chitobiose => N-Acetyl-D-glucosamine. Chitobiose + H2O <=> 2 N-Acetyl-D-glucosamine (R00022, EC 3.2.1.52). Catalysed by beta-N-acetylhexosaminidase: Cycma_2509, Cycma_3007; hexosaminidase: Cycma_0180, Cycma_3404, Cycma_5097.
- N-Acetylmuramic acid 6-phosphate <=> N-Acetyl-D-glucosamine 6-phosphate. (R)-Lactate + N-Acetyl-D-glucosamine 6-phosphate <=> N-Acetylmuramic acid 6-phosphate + H2O (R08555, EC 4.2.1.126). Catalysed by N-acetylmuramic acid 6-phosphate etherase: Cycma_2068, Cycma_2798.
- alpha-D-Glucose 6-phosphate <=> beta-D-Fructose 6-phosphate (R02740, EC 5.3.1.9). Catalysed by glucose-6-phosphate isomerase: Cycma_0379.
- alpha-D-Glucose 6-phosphate <=> D-Fructose 6-phosphate (R13199, EC 5.3.1.9). Catalysed by glucose-6-phosphate isomerase: Cycma_0379.
- D-Glucose 1-phosphate <=> CDP-glucose. CTP + D-Glucose 1-phosphate <=> Diphosphate + CDP-glucose (R00956, EC 2.7.7.33). Catalysed by glucose-1-phosphate cytidylyltransferase: Cycma_1329.
- D-Glucose 1-phosphate => dTDP-glucose. dTTP + D-Glucose 1-phosphate <=> Diphosphate + dTDP-glucose (R02328, EC 2.7.7.24). Catalysed by glucose-1-phosphate thymidylyltransferase: Cycma_2715.
- GDP-mannose => GDP-D-mannuronate. GDP-mannose + H2O + 2 NAD+ <=> GDP-D-mannuronate + 2 NADH + 2 H+ (R00880, EC 1.1.1.132). Catalysed by GDP-mannose 6-dehydrogenase: Cycma_0720.
- D-Fructose => D-Fructose 6-phosphate. ATP + D-Fructose <=> ADP + D-Fructose 6-phosphate (R00760, EC 2.7.1.4). Catalysed by fructokinase: Cycma_0897.

Modules complete in this genome
- UDP-GlcA/GalA biosynthesis, UDP-Glc => UDP-GlcA => UDP-GalA (M00999)
